FMN biosynthesis in Flavisolibacter tropicus

Class: Cofactor biosynthesis. Proteins placed by automatic annotation (unreviewed entries).

Sub-pathway: FMN from riboflavin (ATP route)
Step 1 of 1: riboflavin kinase (EC 2.7.1.26); FAD synthase (EC 2.7.7.2). Genes: SY85_01690 (A0A172TR95)
  riboflavin + ATP = FMN + ADP + H(+) [RHEA:14357]
  FMN + ATP + H(+) = FAD + diphosphate [RHEA:17237]
